L-valine biosynthesis in Vreelandella populi

Class: Amino-acid biosynthesis. Proteins placed by automatic annotation (unreviewed entries).

Sub-pathway: L-valine from pyruvate
Step 1 of 4: acetolactate synthase (EC 2.2.1.6). Genes: ilvN (ELY37_16100, A0A3S0WLG1), ELY37_16105 (A0A433L8F0)
  2 pyruvate + H(+) = (2S)-2-acetolactate + CO2 [RHEA:25249]
Step 2 of 4: ketol-acid reductoisomerase (NADP(+)) (EC 1.1.1.86); ketol-acid reductoisomerase [NAD(P)(+)] (EC 1.1.1.383). Genes: ilvC (ELY37_16090, A0A3S0YAG7)
  (2R)-2,3-dihydroxy-3-methylbutanoate + NADP(+) = (2S)-2-acetolactate + NADPH + H(+) [RHEA:22068]
  (2R,3R)-2,3-dihydroxy-3-methylpentanoate + NADP(+) = (S)-2-ethyl-2-hydroxy-3-oxobutanoate + NADPH + H(+) [RHEA:13493]
Step 3 of 4: dihydroxy-acid dehydratase (EC 4.2.1.9). Genes: ilvD (ELY37_09180, A0A3S0YME1)
  (2R)-2,3-dihydroxy-3-methylbutanoate = 3-methyl-2-oxobutanoate + H2O [RHEA:24809]
  (2R,3R)-2,3-dihydroxy-3-methylpentanoate = (S)-3-methyl-2-oxopentanoate + H2O [RHEA:27694]
Step 3 of 4: dihydroxy-acid dehydratase (EC 4.2.1.9). Genes: ilvD (ELY37_08690, A0A3S0WK90)
  (2R,3R)-2,3-dihydroxy-3-methylpentanoate = (S)-3-methyl-2-oxopentanoate + H2O [RHEA:27694]
  (2R)-2,3-dihydroxy-3-methylbutanoate = 3-methyl-2-oxobutanoate + H2O [RHEA:24809]
Step 4 of 4: branched-chain-amino-acid transaminase (EC 2.6.1.42). Genes: ELY37_11890 (A0A3S0WK10)
  L-leucine + 2-oxoglutarate = 4-methyl-2-oxopentanoate + L-glutamate [RHEA:18321]
  L-isoleucine + 2-oxoglutarate = (S)-3-methyl-2-oxopentanoate + L-glutamate [RHEA:24801]
  L-valine + 2-oxoglutarate = 3-methyl-2-oxobutanoate + L-glutamate [RHEA:24813]
Step 4 of 4: branched-chain-amino-acid transaminase (EC 2.6.1.42). Genes: ilvE (ELY37_11440, A0A433LCS7)
  L-isoleucine + 2-oxoglutarate = (S)-3-methyl-2-oxopentanoate + L-glutamate [RHEA:24801]
  L-valine + 2-oxoglutarate = 3-methyl-2-oxobutanoate + L-glutamate [RHEA:24813]
  L-leucine + 2-oxoglutarate = 4-methyl-2-oxopentanoate + L-glutamate [RHEA:18321]
